# Benzoate degradation - Microbacterium betulae
KEGG pathway mbet00362
Organism: Microbacterium betulae (Prokaryotes > Bacteria > Actinomycetota > Microbacterium)
Genes are placed on KEGG's reference pathway by orthology. The organism may not use every step.
Class: Metabolism > Xenobiotics biodegradation and metabolism

Reactions:
3-Oxoadipyl-CoA => Succinyl-CoA + Acetyl-CoA. Succinyl-CoA + Acetyl-CoA <=> CoA + 3-Oxoadipyl-CoA (R00829, EC 2.3.1.16). Catalysed by acetyl-CoA acyltransferase: N8K70_07635.
Parapyruvate => Pyruvate. Parapyruvate <=> 2 Pyruvate (R00008, EC 4.1.3.17). Catalysed by 4-hydroxy-4-methyl-2-oxoglutarate aldolase: N8K70_02885, N8K70_15985.
3-Oxopimeloyl-CoA => Glutaryl-CoA. 3-Oxopimeloyl-CoA + CoA <=> Glutaryl-CoA + Acetyl-CoA (R05586, EC 2.3.1.16). Catalysed by acetyl-CoA acyltransferase: N8K70_07635.
Glutaryl-CoA => Crotonoyl-CoA. Glutaryl-CoA + Electron-transferring flavoprotein <=> Crotonoyl-CoA + Reduced electron-transferring flavoprotein + CO2 (R02488, EC 1.3.8.6). Catalysed by glutaryl-CoA dehydrogenase: N8K70_04715.
Acetoacetyl-CoA => Acetyl-CoA. 2 Acetyl-CoA <=> CoA + Acetoacetyl-CoA (R00238, EC 2.3.1.16, 2.3.1.9). Catalysed by acetyl-CoA C-acetyltransferase: N8K70_13875, N8K70_15870; acetyl-CoA acyltransferase: N8K70_07635.
(1E)-4-Oxobut-1-ene-1,2,4-tricarboxylate => 4-Carboxy-4-hydroxy-2-oxoadipate. 4-Carboxy-4-hydroxy-2-oxoadipate <=> (1E)-4-Oxobut-1-ene-1,2,4-tricarboxylate + H2O (R04478, EC 4.2.1.83). Catalysed by 4-oxalmesaconate hydratase: N8K70_15965.
4-Carboxy-4-hydroxy-2-oxoadipate <=> Oxaloacetate + Pyruvate (R00350, EC 4.1.3.17). Catalysed by 4-hydroxy-4-methyl-2-oxoglutarate aldolase: N8K70_02885, N8K70_15985.
